Organism: Nitrincola lacisaponensis. Proteins placed by automatic annotation (unreviewed entries).

Sub-pathway: L-ectoine from L-aspartate 4-semialdehyde
Step 1 of 3: diaminobutyrate--2-oxoglutarate transaminase (EC 2.6.1.76). Genes: ADINL_2335 (A0A063Y356)
  L-2,4-diaminobutanoate + 2-oxoglutarate = L-aspartate 4-semialdehyde + L-glutamate [RHEA:11160]
Step 2 of 3: diaminobutyrate acetyltransferase (EC 2.3.1.178). Genes: ectA (ADINL_2334, A0A063Y216)
  L-2,4-diaminobutanoate + acetyl-CoA = (2S)-4-acetamido-2-aminobutanoate + CoA + H(+) [RHEA:16901]
Step 3 of 3: ectoine synthase (EC 4.2.1.108). Genes: ectC (ADINL_2336, A0A063Y3U8)
  (2S)-4-acetamido-2-aminobutanoate = L-ectoine + H2O [RHEA:17281]

Pathway: ectoine biosynthesis (amine and polyamine biosynthesis) in Nitrincola lacisaponensis.
